# Phosphotransferase system (PTS) - Paludibacterium flexuosum
KEGG pathway pflx02060
Organism: Paludibacterium flexuosum (Prokaryotes > Bacteria > Betaproteobacteria > Paludibacterium)
The steps and any description are KEGG's general ones. This genome's genes are matched to them by orthology.
Only part of this genome's gene assignments is listed here.
Class: Environmental Information Processing > Membrane transport

[Genes]
  ptsP_3 (THUN1379_26320): phosphoenolpyruvate-protein phosphotransferase (PTS system enzyme I) [K08483; EC 2.7.3.9]
